DTTP biosynthesis in Leuconostoc litchii

Class: Pyrimidine metabolism. Proteins placed by automatic annotation (unreviewed entries).

Member: thymidylate synthase (EC 2.1.1.45). Genes: thyA (ESZ47_04770, A0A6P2CNL6)
  dUMP + (6R)-5,10-methylene-5,6,7,8-tetrahydrofolate = 7,8-dihydrofolate + dTMP [RHEA:12104]
